A KEGG organism pathway
Organism: Rhodococcus sp. 008 (Prokaryotes > Bacteria > Actinomycetota > Rhodococcus)
Derived from the reference map by orthology, which does not show that the pathway is active here.

[Reaction sequence 1 (genes listed for only part of it)]
Step 1: GTP => 2,5-Diamino-6-(5-phospho-D-ribosylamino)pyrimidin-4(3H)-one. GTP + 4 H2O <=> Formate + 2,5-Diamino-6-(5-phospho-D-ribosylamino)pyrimidin-4(3H)-one + 2 Orthophosphate (R00425, EC 3.5.4.25). Catalysed by 3,4-dihydroxy 2-butanone 4-phosphate synthase / GTP cyclohydrolase II: AOT96_25265.
Step 2: 2,5-Diamino-6-(5-phospho-D-ribosylamino)pyrimidin-4(3H)-one => 5-Amino-6-(5'-phosphoribosylamino)uracil. 2,5-Diamino-6-(5-phospho-D-ribosylamino)pyrimidin-4(3H)-one + H2O <=> 5-Amino-6-(5'-phosphoribosylamino)uracil + Ammonia (R03459, EC 3.5.4.26). Catalysed by diaminohydroxyphosphoribosylaminopyrimidine deaminase / 5-amino-6-(5-phosphoribosylamino)uracil reductase: AOT96_25255.
Step 3: 5-Amino-6-(5'-phosphoribosylamino)uracil => 5-Amino-6-(5'-phospho-D-ribitylamino)uracil. 5-Amino-6-(5'-phospho-D-ribitylamino)uracil + NADP+ <=> 5-Amino-6-(5'-phosphoribosylamino)uracil + NADPH + H+ (R03458, EC 1.1.1.193). Catalysed by diaminohydroxyphosphoribosylaminopyrimidine deaminase / 5-amino-6-(5-phosphoribosylamino)uracil reductase: AOT96_25255.
Step 4: 5-Amino-6-(5'-phospho-D-ribitylamino)uracil => 5-Amino-6-(1-D-ribitylamino)uracil. Reaction R07280. No gene is listed for this step.
Step 5: New starting compound: D-Ribulose 5-phosphate => L-3,4-Dihydroxybutan-2-one 4-phosphate. D-Ribulose 5-phosphate <=> L-3,4-Dihydroxybutan-2-one 4-phosphate + Formate (R07281, EC 4.1.99.12). Catalysed by 3,4-dihydroxy 2-butanone 4-phosphate synthase / GTP cyclohydrolase II: AOT96_25265.
Step 6: 5-Amino-6-(1-D-ribitylamino)uracil + L-3,4-Dihydroxybutan-2-one 4-phosphate => 6,7-Dimethyl-8-(D-ribityl)lumazine. 5-Amino-6-(1-D-ribitylamino)uracil + L-3,4-Dihydroxybutan-2-one 4-phosphate <=> 6,7-Dimethyl-8-(D-ribityl)lumazine + 2 H2O + Orthophosphate (R04457, EC 2.5.1.78). Catalysed by 6,7-dimethyl-8-ribityllumazine synthase: AOT96_00290, AOT96_25270.
Step 7: 6,7-Dimethyl-8-(D-ribityl)lumazine => Riboflavin. 2 6,7-Dimethyl-8-(D-ribityl)lumazine <=> Riboflavin + 5-Amino-6-(1-D-ribitylamino)uracil (R00066, EC 2.5.1.9). Catalysed by riboflavin synthase: AOT96_25260.
Step 8: Riboflavin => FMN. ATP + Riboflavin <=> ADP + FMN (R00549, EC 2.7.1.26). Catalysed by riboflavin kinase / FMN adenylyltransferase: AOT96_23575.
Step 9: FMN => FAD. ATP + FMN <=> Diphosphate + FAD (R00161, EC 2.7.7.2). Catalysed by riboflavin kinase / FMN adenylyltransferase: AOT96_23575.

[Further reactions]
  Reduced FMN => Dimethylbenzimidazole. Reduced FMN + Oxygen <=> Dimethylbenzimidazole + D-Erythrose 4-phosphate + H2O (R09083, EC 1.13.11.79). Catalysed by 5,6-dimethylbenzimidazole synthase: AOT96_22405.
  FMN => Reduced FMN. Reduced FMN + NADP+ <=> FMN + NADPH + H+ (R05706, EC 1.5.1.38). Catalysed by FMN reductase: AOT96_04585.
  Prenol => Dimethylallyl phosphate. Prenol + ATP <=> Dimethylallyl phosphate + ADP (R12897, EC 2.7.1.-). Catalysed by hydroxyethylthiazole kinase: AOT96_28240.

Name of this pathway: Riboflavin metabolism - Rhodococcus sp. 008
KEGG pathway rhod00740
Class: Metabolism > Metabolism of cofactors and vitamins
